Organism: Mus musculus
Source: Rat Genome Database disease ontology annotations
Evidence codes: ISO sequence orthology

Genes annotated directly (1):
- Tchh (trichohyalin): ISO from OMIM; ISO from ClinVar PMID:25741868

Disease: Uncombable Hair Syndrome 3
Identifier: DOID:9003784
Synonyms: UHS3
Parent terms: is a Uncombable Hair Syndrome
